S-adenosyl-L-methionine biosynthesis in Marinithermus hydrothermalis DSM 14884

Class: Amino-acid biosynthesis. Proteins placed by automatic annotation (unreviewed entries).

Sub-pathway: S-adenosyl-L-methionine from L-methionine
Step 1 of 1: methionine adenosyltransferase (EC 2.5.1.6). Genes: metK (Marky_0623, F2NQ62)
  L-methionine + ATP + H2O = S-adenosyl-L-methionine + phosphate + diphosphate [RHEA:21080]
